MapMan bin: Protein modification > glycosylation > O-linked glycosylation > serine/threonine O-linked glycosylation > O-fucosyltransferase (OFT1)
Species: Quercus lobata
Database: MapMan bin assignment (PLAZA 5.0)
Identifier: 18.1.2.2.3
Parent bin: Protein modification > glycosylation > O-linked glycosylation > serine/threonine O-linked glycosylation

Genes assigned to this bin (1):
- LOC115969443 (O-fucosyltransferase family protein)
